Responses to stimuli: abiotic stimuli and stresses

Organism: Oryza brachyantha
Source: Plant Reactome R-OBR-8932729; GO: response to stimulus (GO:0050896)

Inferred computationally, by protein orthology, from the curated rice pathway; names of forms and residue numbers follow that pathway's proteins.

Contains the pathways:
- Response to cold temperature
- Response to phosphate deficiency
- Response to submergence
- Response to Drought
- Flowering under drought stress
- Response to heavy metals
- Response to salinity
- Gravitropism under normal or artificial gravity environments

Members (sub-pathways included) (207): LOC102699320, LOC102699505, LOC102700420, LOC102700821, LOC102700991, LOC102701208, LOC102701688, LOC102701762, LOC102702265, LOC102702497, LOC102702542, LOC102702855, LOC102703403, LOC102704283, LOC102704393, LOC102704807, LOC102704873, LOC102704875, LOC102705487, LOC102705740, LOC102705756, LOC102705881, LOC102705890, LOC102705928, LOC102706466, LOC102706921, LOC102707010, LOC102707041, LOC102707075, LOC102707076, LOC102707862, LOC102708345, LOC102708353, LOC102708390, LOC102708684, LOC102709294, LOC102709480, LOC102709569, LOC102709745, LOC102709849, LOC102710002, LOC102710101, LOC102710192, LOC102710365, LOC102710468, LOC102710831, LOC102710991, LOC102711066, LOC102711328, LOC102711347, LOC102711681, LOC102711693, LOC102711809, LOC102711845, LOC102711954, LOC102712125, LOC102712226, LOC102712282, LOC102712512, LOC102712536, LOC102713531, LOC102713566, LOC102713823, LOC102714453, LOC102714462, LOC102715540, LOC102715743, LOC102716350, LOC102716452, LOC102716568, LOC102716816, LOC102717325, LOC102717362, LOC102717718, LOC102717925, LOC102718083, LOC102718102, LOC102718382, LOC102718549, LOC102719262, LOC102719336, LOC102719522, LOC102719903, LOC102720654, LOC102720884, LOC102721016, LOC102721181, LOC102721294, LOC102721461, LOC102721802, LOC102722319, LOC102722740, LOC102722902, OB0038G10080, OB0038G10090, OB01G12610, OB01G15840, OB01G19380, OB01G21830, OB01G23380, OB01G29580, OB01G29600, OB01G34450, OB01G37760, OB01G38870, OB01G39870, OB01G44510, OB01G44890, OB01G45330, OB01G46760, OB01G47340, OB01G48340, OB01G54920, OB02G10250, OB02G13700, OB02G15470, OB02G17100, OB02G18080, OB02G26660, OB02G29280, OB02G33180, OB02G33340, OB02G35490, OB02G36520, OB02G36620, OB02G39280, OB02G40600, OB02G40680, OB02G45020, OB03G10540, OB03G14000, OB03G14300, OB03G16110, OB03G16120, OB03G24740, OB03G25660, OB03G38320, OB03G40320, OB03G41580, OB04G13980, OB04G18180, OB04G22290, OB04G27900, OB04G28010, OB04G29410, OB04G29940, OB04G31900, OB05G11420, OB05G12100, OB05G23280, OB05G27610, OB05G28080, OB05G31080, OB05G31640, OB05G34770, OB05G35460, OB06G11140, OB06G11980, OB06G12180, OB06G12380, OB06G12570, OB06G13270, OB06G13760, OB06G16510, OB06G17720, OB06G19230, OB06G19770, OB06G21220, OB07G11590, OB07G16320, OB07G19030, OB07G22430, OB08G15430, OB08G20190, OB08G22910, OB08G24900, OB08G25030, OB08G26920, OB08G27630, OB08G28120, OB09G12790, OB09G14040, OB09G23510, OB09G24570, OB09G24600, OB10G13530, OB10G18000, OB10G18920, OB10G19470, OB10G20780, OB10G21780, OB10G22730, OB10G25660, OB11G10070, OB11G10410, OB11G11210, OB11G11950, OB11G12700, OB11G17390, OB11G21080, OB11G23810, OB11G24670, OB12G10250, OB12G10830, OB12G15650, OB12G21990, OB12G25740
Oryza sativa Japonica Group genes: CPK13, CPK5, RBOHE, RBOHF